Solute transport > channels > copper cation channel (COPT)
Prasinoderma coloniale, MapMan bin assignment (PLAZA 5.0)

Identifier: 24.3.12
Parent bin: Solute transport > channels

Genes assigned to this bin (1):
- PRCOL_00004157
